UMP biosynthesis via de novo pathway in Erwinia typographi

Class: Pyrimidine metabolism. Proteins placed by automatic annotation (unreviewed entries).

Sub-pathway: (S)-dihydroorotate from bicarbonate
Step 1 of 3: carbamoyl-phosphate synthase (glutamine-hydrolyzing) (EC 6.3.5.5); glutaminase (EC 3.5.1.2). Genes: carA (NG99_21880, A0A0A3YNN1)
  hydrogencarbonate + L-glutamine + 2 ATP + H2O = carbamoyl phosphate + L-glutamate + 2 ADP + phosphate + 2 H(+) [RHEA:18633]
  L-glutamine + H2O = L-glutamate + NH4(+) [RHEA:15889]
Step 1 of 3: carbamoyl-phosphate synthase (glutamine-hydrolyzing) (EC 6.3.5.5); carbamoyl-phosphate synthase (ammonia) (EC 6.3.4.16). Genes: carB (NG99_21875, A0A0A3YSU1)
  hydrogencarbonate + L-glutamine + 2 ATP + H2O = carbamoyl phosphate + L-glutamate + 2 ADP + phosphate + 2 H(+) [RHEA:18633]
  hydrogencarbonate + NH4(+) + 2 ATP = carbamoyl phosphate + 2 ADP + phosphate + 2 H(+) [RHEA:18029]
Step 2 of 3: aspartate carbamoyltransferase (EC 2.1.3.2). Genes: pyrB (NG99_07850, A0A0A3ZAA3)
  carbamoyl phosphate + L-aspartate = N-carbamoyl-L-aspartate + phosphate + H(+) [RHEA:20013]
Step 3 of 3: dihydroorotase (EC 3.5.2.3). Genes: pyrC (NG99_02860, A0A0A3ZD70)
  (S)-dihydroorotate + H2O = N-carbamoyl-L-aspartate + H(+) [RHEA:24296]

Sub-pathway: orotate from (S)-dihydroorotate (quinone route)
Step 1 of 1: dihydroorotate dehydrogenase (quinone) (EC 1.3.5.2). Genes: pyrD (NG99_10180, A0A0A4A8P4)
  (S)-dihydroorotate + a quinone = orotate + a quinol [RHEA:30187]

Sub-pathway: UMP from orotate
Step 1 of 2: orotate phosphoribosyltransferase (EC 2.4.2.10). Genes: pyrE (NG99_03540, A0A0A3ZC87)
  orotidine 5'-phosphate + diphosphate = orotate + 5-phospho-alpha-D-ribose 1-diphosphate [RHEA:10380]
Step 2 of 2: orotidine-5'-phosphate decarboxylase (EC 4.1.1.23). Genes: pyrF (NG99_20825, A0A0A3YQM2)
  orotidine 5'-phosphate + H(+) = UMP + CO2 [RHEA:11596]
